A KEGG organism pathway
Organism: Methanobacterium ferruginis (Prokaryotes > Archaea > Methanobacteriota > Methanobacterium)
Projected from a reference pathway through KEGG orthologs, so not all of it need apply to this organism.

## Reactions
- Acetyl-CoA => Acetoacetyl-CoA. 2 Acetyl-CoA <=> CoA + Acetoacetyl-CoA (R00238, EC 2.3.1.9). Catalysed by acetyl-CoA C-acetyltransferase: GCM10025860_18210.
- 2-Phosphoglycolate => Glycolate. 2-Phosphoglycolate + H2O <=> Glycolate + Orthophosphate (R01334, EC 3.1.3.18). Catalysed by phosphoglycolate phosphatase: GCM10025860_22950; phosphoglycolate phosphatase: GCM10025860_13330.
- Glycine => L-Serine. 5,10-Methylenetetrahydrofolate + Glycine + H2O <=> Tetrahydrofolate + L-Serine (R00945, EC 2.1.2.1). Catalysed by glycine hydroxymethyltransferase: GCM10025860_06180.
- Glycine => Ammonia. Glycine + Tetrahydrofolate + NAD+ <=> 5,10-Methylenetetrahydrofolate + Ammonia + CO2 + NADH + H+ (R01221, EC 1.4.1.27). Catalysed by dihydrolipoyl dehydrogenase: GCM10025860_11330.
- (S)-Malate <=> Oxaloacetate. (S)-Malate + NAD+ <=> Oxaloacetate + NADH + H+ (R00342, EC 1.1.1.37). Catalysed by malate dehydrogenase: GCM10025860_28090.
- L-Glutamate => L-Glutamine. ATP + L-Glutamate + Ammonia <=> ADP + Orthophosphate + L-Glutamine (R00253, EC 6.3.1.2). Catalysed by glutamine synthetase: GCM10025860_09630, GCM10025860_18470.
- Acetate => Acetyl-CoA. ATP + Acetate + CoA <=> AMP + Diphosphate + Acetyl-CoA (R00235, EC 6.2.1.1). Catalysed by acetyl-CoA synthetase: GCM10025860_07280, GCM10025860_09890, GCM10025860_20900, acsA (GCM10025860_28770).

## Compounds on the reference map, across all species
Oxygen; CO2; Ammonia; Pyruvate; Acetyl-CoA; L-Glutamate; 2-Oxoglutarate; Hydrogen peroxide; Acetate; Oxaloacetate; Glycine; Succinate; Glyoxylate; Formate; L-Glutamine; L-Serine; Succinyl-CoA; Propanoyl-CoA; Glycerone phosphate; Butanoyl-CoA; (S)-Malate; Citrate; Glycolate; Hydroxypyruvate; 3-Phospho-D-glycerate; Oxalate; D-Glycerate; Glycolaldehyde; Isocitrate; Oxalyl-CoA; Acetoacetyl-CoA; cis-Aconitate; meso-Tartaric acid; 2-Phospho-D-glycerate; (S)-Methylmalonyl-CoA; Formyl-CoA; Crotonoyl-CoA; Pentanoyl-CoA; (R,R)-Tartaric acid; Dihydroxyfumarate; 2-Phosphoglycolate; 4-Hydroxy-2-oxoglutarate; 2-Hydroxy-3-oxopropanoate; D-Ribulose 1,5-bisphosphate; (R)-Methylmalonyl-CoA; Ethylene glycol; Mesaconate; 3-Ethylmalate; 3-Oxalomalate; 3-Propylmalate; Formyl phosphate; 2-Hydroxy-3-oxoadipate; 2-Hydroxy-3-oxosuccinate; trans-2,3-Epoxysuccinate; (R)-3-Hydroxybutanoyl-CoA; L-threo-3-Methylaspartate; L-Malyl-CoA; L-erythro-3-Methylmalyl-CoA; 2-Methylfumaryl-CoA; N-Formylderivatives; (2S)-Ethylmalonyl-CoA; (2S)-Methylsuccinyl-CoA; (2R)-Ethylmalonyl-CoA; D-Ribulose 1-phosphate

This pathway is Glyoxylate and dicarboxylate metabolism - Methanobacterium ferruginis.
KEGG pathway mfeg00630
Class: Metabolism > Carbohydrate metabolism

## Related pathways
- Glycolysis / Gluconeogenesis; Citrate cycle (TCA cycle); Pentose phosphate pathway; Fatty acid degradation; Purine metabolism; Alanine, aspartate and glutamate metabolism; Glycine, serine and threonine metabolism; Pyruvate metabolism; Carbon fixation by Calvin cycle; Vitamin B6 metabolism; Nitrogen metabolism
